Organism: Erythrobacter dokdonensis DSW-74. Proteins placed by automatic annotation (unreviewed entries).

Sub-pathway: isopentenyl diphosphate from 1-deoxy-D-xylulose 5-phosphate
Step 1 of 6: 1-deoxy-D-xylulose-5-phosphate reductoisomerase (EC 1.1.1.267). Genes: dxr (I603_0044, A0A1A7BH87)
  2-C-methyl-D-erythritol 4-phosphate + NADP(+) = 1-deoxy-D-xylulose 5-phosphate + NADPH + H(+) [RHEA:13717]
Step 3 of 6: 4-(cytidine 5'-diphospho)-2-C-methyl-D-erythritol kinase (EC 2.7.1.148). Genes: ispE (I603_0592, A0A1A7BL62)
  4-CDP-2-C-methyl-D-erythritol + ATP = 4-CDP-2-C-methyl-D-erythritol 2-phosphate + ADP + H(+) [RHEA:18437]
Step 4 of 6: 2-C-methyl-D-erythritol 2,4-cyclodiphosphate synthase (EC 4.6.1.12); 2-C-methyl-D-erythritol 4-phosphate cytidylyltransferase (EC 2.7.7.60). Genes: ispDF (I603_0706, A0A1A7BN37)
  4-CDP-2-C-methyl-D-erythritol 2-phosphate = 2-C-methyl-D-erythritol 2,4-cyclic diphosphate + CMP [RHEA:23864]
  2-C-methyl-D-erythritol 4-phosphate + CTP + H(+) = 4-CDP-2-C-methyl-D-erythritol + diphosphate [RHEA:13429]
Step 5 of 6: (E)-4-hydroxy-3-methylbut-2-enyl-diphosphate synthase (flavodoxin) (EC 1.17.7.3). Genes: ispG (I603_2314, A0A1A7BG20)
  (2E)-4-hydroxy-3-methylbut-2-enyl diphosphate + oxidized [flavodoxin] + H2O + 2 H(+) = 2-C-methyl-D-erythritol 2,4-cyclic diphosphate + reduced [flavodoxin] [RHEA:43604]
Step 6 of 6: 4-hydroxy-3-methylbut-2-enyl diphosphate reductase (EC 1.17.7.4). Genes: ispH (I603_2633, A0A1A7BF88)
  isopentenyl diphosphate + 2 oxidized [2Fe-2S]-[ferredoxin] + H2O = (2E)-4-hydroxy-3-methylbut-2-enyl diphosphate + 2 reduced [2Fe-2S]-[ferredoxin] + 2 H(+) [RHEA:24488]
  dimethylallyl diphosphate + 2 oxidized [2Fe-2S]-[ferredoxin] + H2O = (2E)-4-hydroxy-3-methylbut-2-enyl diphosphate + 2 reduced [2Fe-2S]-[ferredoxin] + 2 H(+) [RHEA:24825]

Pathway: isopentenyl diphosphate biosynthesis via DXP pathway (isoprenoid biosynthesis) in Erythrobacter dokdonensis DSW-74.
